Polyprenyl Metabolism in Nocardiopsis trehalosi NBRC 14201
Subsystem of EMBL GEMs Nocardiopsis trehalosi NBRC 14201, a genome-scale metabolic model of Nocardiopsis trehalosi NBRC 14201. It holds 4 reactions and 1 gene.
The model file names no subsystems; reactions are grouped by the subsystem or pathway that their identifiers have in BiGG, VMH, KEGG or MetaCyc, so a group may be only a fragment of its pathway.

1. DCPDPS
   Farnesyl diphosphate + 7 Isopentenyl diphosphate -> 7 Diphosphate + (E,E,E,E,E,E,E,Z,Z) Decaprenyl diphosphate  (cytosol)

2. UDPDPS2
   Isopentenyl diphosphate + (E,E,E,E,E,E,E,Z,Z) Decaprenyl diphosphate -> Diphosphate + Undecaprenyl diphosphate  (cytosol)
   Genes: WP_067973395.1

3. Decaprenyl synthase (DPPS), EC 2.5.1.91
   Farnesyl diphosphate + 7 Isopentenyl diphosphate -> 7 Diphosphate + All trans Decaprenyl diphosphate  (cytosol)

4. Undecaprenyl-diphosphate synthase (UDPDPS)
   Isopentenyl diphosphate + All trans Decaprenyl diphosphate -> Diphosphate + Undecaprenyl diphosphate  (cytosol)
   Genes: WP_067973395.1